Organism: Corynebacterium diphtheriae NCTC 13129. Proteins placed by automatic annotation (unreviewed entries).

Sub-pathway: (S)-tetrahydrodipicolinate from L-aspartate
Step 1 of 4: aspartate kinase (EC 2.7.2.4). Genes: lysC (DIP0277, Q6NJW6)
  L-aspartate + ATP = 4-phospho-L-aspartate + ADP [RHEA:23776]
Step 2 of 4: aspartate-semialdehyde dehydrogenase (EC 1.2.1.11). Genes: asd (DIP0279, Q6NJW4)
  L-aspartate 4-semialdehyde + phosphate + NADP(+) = 4-phospho-L-aspartate + NADPH + H(+) [RHEA:24284]

Sub-pathway: LL-2,6-diaminopimelate from (S)-tetrahydrodipicolinate (succinylase route)
Step 1 of 3: 2,3,4,5-tetrahydropyridine-2,6-dicarboxylate N-succinyltransferase (EC 2.3.1.117). Genes: dapD (DIP0979, Q6NI01)
  (S)-2,3,4,5-tetrahydrodipicolinate + succinyl-CoA + H2O = (S)-2-succinylamino-6-oxoheptanedioate + CoA [RHEA:17325]

Sub-pathway: DL-2,6-diaminopimelate from LL-2,6-diaminopimelate
Step 1 of 1: diaminopimelate epimerase (EC 5.1.1.7). Genes: dapF (DIP1442, Q6NGR6)
  (2S,6S)-2,6-diaminopimelate = meso-2,6-diaminopimelate [RHEA:15393]

Sub-pathway: L-lysine from DL-2,6-diaminopimelate
Step 1 of 1: diaminopimelate decarboxylase (EC 4.1.1.20). Genes: lysA (DIP1035, Q6NHU5)
  meso-2,6-diaminopimelate + H(+) = L-lysine + CO2 [RHEA:15101]

Pathway: L-lysine biosynthesis via DAP pathway (amino-acid biosynthesis) in Corynebacterium diphtheriae NCTC 13129.
